Glutathione biosynthesis in Allosphingosinicella ginsenosidimutans

Class: Sulfur metabolism. Proteins placed by automatic annotation (unreviewed entries).

Sub-pathway: glutathione from L-cysteine and L-glutamate
Step 2 of 2: glutathione synthase (EC 6.3.2.3). Genes: gshB (FRZ32_00755, A0A5C6TNY0)
  gamma-L-glutamyl-L-cysteine + glycine + ATP = glutathione + ADP + phosphate + H(+) [RHEA:13557]
